# LOC103329266 targets

Organism: Prunus mume
Source: PlantRegMap
Method: promoter scan with the factor's binding motif, no further support

Genes with the motif in their promoter (479):
LOC103324860, LOC103337938, LOC103333209, LOC103328377, TRNAG-GCC, LOC103319335, LOC103319480, LOC103334522, LOC103342437, LOC103327638, LOC103318532, LOC103332402, LOC103343041, LOC103330381, LOC103326053, LOC103323790, TRNAE-UUC, LOC103330361, LOC107880469, LOC103340200, LOC103324759, LOC103326988, LOC103321804, LOC103323202, LOC103325925,
LOC103329650, LOC103331361, LOC103341494, LOC103339968, LOC103343640, LOC103326520, LOC103320940, LOC103339792, LOC103334654, LOC103330105, LOC103334202, LOC103338695, LOC103339225, LOC103329027, LOC103332319, LOC103321375, LOC107881898, LOC103332909, LOC103328302, LOC103321694, LOC103328684, LOC107881613, LOC103321767, LOC103318852, LOC103333414,
LOC103322651, LOC103328081, LOC103322697, LOC103337173, LOC103320931, LOC103342385, LOC107880432, LOC103327902, LOC103320903, LOC103338661, LOC103326300, LOC103335142, LOC103329281, LOC103328978, LOC103337304, LOC103327746, LOC103328912, LOC103338676, LOC103342968, LOC103327718, LOC103321289, LOC107880744, LOC103342409, LOC103342027, LOC103318728,
LOC103321249, LOC103338348, LOC103329270, LOC103319852, LOC103324504, LOC103336513, LOC103343831, LOC103342716, LOC103329055, LOC103322957, LOC103339006, LOC103336736, LOC103337643, LOC107881145, LOC103322598, LOC103340860, LOC103336212, LOC103319043, LOC103331270, LOC103320832, LOC103341444, LOC103323116, LOC103342813, TRNAD-GUC, LOC103343355,
LOC103323530, LOC103321430, LOC103319593, LOC107880356, LOC103334820, LOC103332694, LOC107880473, LOC103327449, LOC103342872, LOC103339386, LOC103326337, LOC103328449, LOC103319405, LOC103326266, LOC103322769, LOC103341657, LOC103321012, LOC103334585, LOC103318937, LOC103324462, LOC103332714, LOC103343199, LOC103332157, LOC103325018, LOC103339754,
LOC103341208, LOC103325766, LOC103320509, LOC103332792, LOC103329297, LOC107881163, LOC103338929, LOC103340639, LOC103326621, LOC107880459, LOC103321691, LOC103324547, LOC107881442, LOC103335490, LOC103339276, LOC103322615, LOC107880994, LOC103321011, LOC103320101, LOC103333926, LOC103327607, LOC103335463, TRNAT-UGU, LOC103335743, LOC103339898,
LOC103322716, LOC103339794, LOC103326980, LOC103343782, LOC103330570, LOC107881214, LOC103329701, LOC103324928, LOC103335167, LOC103320671, LOC103325038, LOC103339534, LOC103327810, LOC103334576, LOC103333827, LOC103341809, LOC103329939, LOC103335033, LOC103319345, LOC103331132, LOC103328182, LOC103335798, LOC103342291, LOC103326658, LOC103322742,
LOC103343868, LOC107880388, LOC103328682, LOC103335991, LOC103331674, LOC103332837, LOC103319290, LOC103335497, LOC103322130, LOC103335664, LOC103325422, LOC103331038, LOC103336710, LOC103342554, LOC103326029, LOC103325221, LOC103343298, LOC103337485, LOC103329561, LOC103336574, LOC103321105, LOC103326042, LOC103342335, LOC103330716, LOC103337578,
LOC103342803, LOC103341367, LOC103336527, LOC103335835, LOC103330127, LOC103333390, LOC103322699, LOC103329798, LOC103330245, LOC103320702, LOC103337936, LOC103335541, LOC103331917, LOC103338088, LOC103330311, LOC107881610, LOC103323027, LOC103320552, LOC103339191, TRNAS-AGA, LOC103340587, LOC103339674, LOC103323050, LOC103324406, LOC103342991,
LOC103330211, LOC103338320, LOC103341295, LOC103334994, LOC103342446, LOC103339858, LOC103335316, LOC103320477, LOC103338412, LOC103336082, LOC103329525, LOC103343464, LOC103334490, LOC103328825, LOC103336679, LOC103343310, LOC103328874, LOC103328884, LOC103333194, LOC103333898, LOC103339853, LOC103337711, LOC103343832, LOC103333481, LOC103331101,
LOC103333193, LOC103343503, LOC103326086, LOC103321291, LOC103320433, LOC103336944, LOC103326767, LOC107880403, LOC103323559, LOC103323484, LOC103320042, LOC103332940, LOC103323636, LOC103341399, LOC103328744, LOC103327446, LOC107881373, LOC103328209, LOC103337633, LOC103327048, LOC103333953, LOC103331873, LOC107880948, LOC103334793, LOC103321725,
LOC103332121, LOC103330841, LOC103327416, LOC103329471, LOC103327570, LOC103341278, LOC103343691, LOC103321637, LOC103324805, LOC103339752, LOC103322895, LOC103321516, LOC103324120, LOC103320685, LOC103327422, LOC103323527, LOC103326749, LOC103321950, LOC103341785, LOC103343594, LOC103338420, LOC103327369, LOC103323474, LOC103322771, LOC103341239,
LOC103326332, LOC103342924, LOC103342762, LOC103326501, LOC103321693, LOC103333932, LOC103327877, LOC103334200, LOC107880339, LOC103323798, LOC103332807, LOC103322986, LOC107880898, LOC103337923, LOC103319262, LOC103341778, LOC107881139, LOC103332728, LOC103336972, LOC103331377, LOC103339581, LOC103330942, LOC103342746, LOC103329183, LOC103342744,
LOC103320692, LOC103325406, LOC103342775, LOC107881187, LOC103323579, LOC103338879, LOC103322751, LOC103335235, LOC103324016, LOC103343880, LOC103326958, LOC103343301, LOC103320857, LOC103328671, LOC103321701, LOC107880331, LOC103330210, LOC103337965, LOC103329211, LOC103324600, LOC103330968, LOC103330951, LOC103335471, LOC103343187, LOC103333246,
LOC103318667, LOC103319442, LOC103343746, LOC107880430, LOC103328272, LOC103334301, LOC103336973, LOC103326892, LOC103332462, LOC103324051, LOC103344288, LOC103329727, LOC103334707, LOC103331818, LOC103344531, LOC103339976, LOC103341238, LOC103329712, LOC103335747, LOC103334701, LOC103323320, LOC103321109, LOC103342497, LOC103336460, LOC103328314,
LOC103326201, LOC103321072, LOC103324812, LOC103334076, LOC103319745, LOC103342741, LOC103331981, LOC107881568, LOC103331738, LOC103333087, LOC103330239, LOC107880705, LOC103338018, LOC103319999, LOC103325600, LOC107880726, LOC103343748, LOC107881990, LOC103333605, LOC107881912, LOC107881229, LOC103321170, LOC103328636, LOC103322218, LOC107880343,
LOC107880661, LOC103342051, LOC103322442, LOC107881191, LOC103336702, LOC103339894, LOC103321177, LOC103340288, LOC103339665, LOC103323900, LOC103322613, LOC103344329, LOC103337632, LOC103320956, LOC103344028, LOC103323005, LOC103327811, LOC103323066, LOC103337710, LOC103327482, LOC103326102, TRNAY-GUA, LOC103323702, TRNAG-UCC, LOC103344292,
LOC103343878, LOC103342300, LOC103320133, LOC103343564, LOC103324671, LOC107881416, LOC103339660, LOC103319631, LOC103341391, LOC103325363, LOC103326959, LOC103332610, LOC103335433, LOC103336792, LOC103342745, LOC103319467, LOC103338120, LOC103341514, LOC103340989, LOC103330335, LOC103328827, LOC103324552, LOC103336506, LOC103335131, LOC103332824,
LOC103319063, LOC103340640, LOC103328472, LOC103338979, LOC103331367, LOC103326590, LOC103318843, LOC103328473, LOC103321647, LOC103338642, LOC103333839, LOC103342301, LOC103335001, LOC103323528, LOC103337708, LOC103339790, TRNAS-CGA, LOC103331461, LOC103332412, LOC103335168, LOC103325601, LOC103320877, LOC103327432, LOC103336528, LOC103329182,
LOC107881585, LOC103320113, LOC103326126, LOC103329050
